Chlorophyll degradation in Gossypium davidsonii

Class: Porphyrin-containing compound metabolism. Proteins placed by automatic annotation (unreviewed entries).

Member: chlorophyllase (EC 3.1.1.14). Genes: Godav_023578 (A0A7J8SSA3)
  a chlorophyll + H2O = a chlorophyllide + phytol + H(+) [RHEA:19605]
Other members. Genes: Godav_029030 (A0A7J8TKQ4)
